RNA polymerase - Ruminococcus gauvreauii
KEGG pathway rgv03020
Organism: Ruminococcus gauvreauii (Prokaryotes > Bacteria > Clostridia > Ruminococcus)
Projected from a reference pathway through KEGG orthologs, so not all of it need apply to this organism.
Class: Genetic Information Processing > Transcription

[Genes]
  NQ502_08535: DNA-directed RNA polymerase subunit beta [K03043; EC 2.7.7.6]
  rpoC (NQ502_08530): DNA-directed RNA polymerase subunit beta' [K03046; EC 2.7.7.6]
  NQ502_04080: DNA-directed RNA polymerase subunit alpha [K03040; EC 2.7.7.6]
